Organism: Ignisphaera aggregans DSM 17230, genome GCA_000145985.1 (Crenarchaeota); 7 of 24 orthologous groups of one pathway present.

- CobL, Precorrin-6B methylase 1 (COG2241; EC 2.1.1.132): Igag_0838 (ADM27660.1, 231 aa)
  precorrin-6B + 2 S-adenosyl-L-methionine = precorrin-8X + 2 S-adenosyl-L-homocysteine + CO2 + 3 H(+)
- PduO, Cob(II)alamin adenosyltransferase (COG2096; EC 2.5.1.17): Igag_1472 (ADM28274.1, 176 aa)
  (1) 2 cob(II)alamin + reduced [electron-transfer flavoprotein] + 2 ATP = 2 adenosylcob(III)alamin + 2 triphosphate + oxidized [electron-transfer flavoprotein] + 3 H(+). (2) 2 cob(II)yrinate a,c diamide + reduced [electron-transfer flavoprotein] + 2 ATP = 2 adenosylcob(III)yrinate a,c-diamide + 2 triphosphate + oxidized [electron-transfer flavoprotein] + 3 H(+)
- CbiB, Cobalamin biosynthesis protein CobD/CbiB (COG1270; EC 6.3.1.10): Igag_0326 (ADM27172.1, 320 aa)
  (1) (R)-1-aminopropan-2-yl phosphate + adenosylcob(III)yrate + ATP = adenosylcob(III)inamide phosphate + ADP + phosphate + H(+). (2) (R)-1-aminopropan-2-ol + adenosylcob(III)yrate + ATP = adenosylcob(III)inamide + ADP + phosphate + H(+)
- CobY, GTP:adenosylcobinamide-phosphate guanylyltransferase (COG2266; EC 2.7.7.62): Igag_0329 (ADM27175.1, 181 aa)
  adenosylcob(III)inamide phosphate + GTP + H(+) = adenosylcob(III)inamide-GDP + diphosphate
- CobS, Cobalamin synthase CobS (adenosylcobinamide-GDP ribazoletransferase) (COG0368; EC 2.7.8.26): Igag_0327 (ADM27173.1, 259 aa)
  (1) alpha-ribazole + adenosylcob(III)inamide-GDP = adenosylcob(III)alamin + GMP + H(+). (2) alpha-ribazole 5'-phosphate + adenosylcob(III)inamide-GDP = adenosylcob(III)alamin 5'-phosphate + GMP + H(+)
- CobT, NaMN:DMB phosphoribosyltransferase (COG2038; EC 2.4.2.21): Igag_0331 (ADM27177.1, 366 aa)
  5,6-dimethylbenzimidazole + nicotinate beta-D-ribonucleotide = alpha-ribazole 5'-phosphate + nicotinate + H(+)
- CbiZ, Adenosylcobinamide hydrolase (COG1865; EC 3.5.1.90): Igag_0330 (ADM27176.1, 362 aa)
  adenosylcob(III)inamide + H2O = (R)-1-aminopropan-2-ol + adenosylcob(III)yrate
Not found in this genome: CysG (COG0007), CobF (COG2243), CobJ (COG1010), CobM (COG2875), CobK (COG2099), CobL (COG2242), CobH (COG2082), CobB (COG1797), CobN (COG1429), CobT2 (COG4547), BtuR (COG2109), CobQ (COG1492), CobU (COG2087), CbiK (COG4822), SirB (COG2138), CbiG (COG2073), CbiD (COG1903)

Pathway or system: Cobalamine/B12 biosynthesis.
